Nucleotide Salvage Pathway in Actinoplanes missouriensis 431
Subsystem of EMBL GEMs Actinoplanes missouriensis 431, a genome-scale metabolic model of Actinoplanes missouriensis 431. It holds 117 reactions and 89 genes.
The model file names no subsystems; reactions are grouped by the subsystem or pathway that their identifiers have in BiGG, VMH, KEGG or MetaCyc, so a group may be only a fragment of its pathway.

- 2',3'-Cyclic UMP + H2O → 3'-UMP + H+ in the periplasm. 2',3'-cyclic-nucleotide phosphodiesterase (UMP) (periplasm) (EC 3.1.4.16), encoded by WP_014441407.1.
- 3'-UMP + H2O → Phosphate + Uridine in the periplasm. 3'-nucleotidase (UMP) (periplasm) (EC 3.1.3.6), encoded by WP_014441407.1.
- 2',3'-Cyclic CMP + H2O → 3'-cmp + H+ in the periplasm. 2',3'-cyclic-nucleotide phosphodiesterase (CMP) (periplasm) (EC 3.1.4.16), encoded by WP_014441407.1.
- 3'-cmp + H2O → Cytidine + Phosphate in the periplasm. 3'-nucleotidase (CMP) (periplasm) (EC 3.1.3.6), encoded by WP_014441407.1.
- 2',3'-Cyclic AMP + H2O → 3'-AMP + H+ in the periplasm. 2',3'-cyclic-nucleotide phosphodiesterase (AMP) (periplasm) (EC 3.1.4.16), encoded by WP_014441407.1.
- 3'-AMP + H2O → Adenosine + Phosphate in the periplasm. 3'-nucleotidase (AMP) (periplasm) (EC 3.1.3.6), encoded by WP_014441407.1.
- 2',3'-Cyclic GMP + H2O → 3'-GMP + H+ in the periplasm. 2',3'-cyclic-nucleotide phosphodiesterase (GMP) (periplasm) (EC 3.1.4.16), encoded by WP_014441407.1.
- 3'-GMP + H2O → Guanosine + Phosphate in the periplasm. 3'-nucleotidase (GMP) (periplasm) (EC 3.1.3.6), encoded by WP_014441407.1.
- AMP + ATP ⇌ 2 ADP in the cytosol. Adenylate kinase (EC 2.7.4.3), encoded by WP_014440742.1 or WP_014446226.1.
- AMP + GTP ⇌ ADP + GDP in the cytosol. Adentylate kinase (GTP) (EC 2.7.4.4), encoded by WP_014440742.1 or WP_014446226.1.
- ATP → CAMP + Diphosphate in the cytosol. Adenylate cyclase (EC 4.6.1.1), encoded by WP_014447925.1 or WP_051042294.1 or (WP_014446557.1 and WP_014447925.1).
- CAMP + H2O → AMP + H+ in the cytosol. 3',5'-cyclic-nucleotide phosphodiesterase (EC 3.1.4.53), encoded by WP_014441884.1 or WP_014441912.1 or WP_014443163.1.
- 2 ATP + H+ → P1,P4-Bis(5'-adenosyl) tetraphosphate + Diphosphate in the cytosol. Ap4A synthetase (EC 2.7.7), encoded by WP_014447874.1.
- P1,P4-Bis(5'-adenosyl) tetraphosphate + H2O → 2 ADP + 2 H+ in the cytosol. Ap4A hydrolase (EC 3.6.1.41), encoded by WP_083888844.1.
- ATP + H+ + H2O → ITP + Ammonium in the cytosol. ATP amine hydrolysis (spontaneous) (EC 3.5.4.18), spontaneous (no gene).
- AMP + ITP ⇌ ADP + IDP in the cytosol. Adentylate kinase (ITP), encoded by WP_014440742.1 or WP_014446226.1.
- H2O + ITP → H+ + IDP + Phosphate in the cytosol. Nucleoside-triphosphatase (ITP) (EC 3.6.1.5), encoded by WP_083888855.1.
- H2O + ITP → H+ + IMP + Diphosphate in the cytosol. Nucleoside triphosphate pyrophosphorylase (itp) (EC 3.6.1.8), encoded by WP_014441065.1.
- H2O + IMP → Inosine + Phosphate in the cytosol. 5'-nucleotidase (IMP) (EC 3.1.3.5), encoded by WP_014441412.1.
- Inosine + Phosphate ⇌ Hypoxanthine + Alpha-D-Ribose 1-phosphate in the cytosol. Purine-nucleoside phosphorylase (Inosine) (EC 2.4.2.15), encoded by WP_014447962.1.
- H2O + Hypoxanthine + NAD+ → H+ + NADH + Xanthine in the cytosol. Hypoxanthine dehydrogenase (EC 1.17.1.4), encoded by WP_014444004.1 or WP_014445053.1 or WP_014445887.1 or WP_014445892.1.
- Phosphate + Xanthosine ⇌ Alpha-D-Ribose 1-phosphate + Xanthine in the cytosol. Purine-nucleoside phosphorylase (Xanthosine) (EC 2.4.2.1), encoded by WP_014447962.1.
- Adenosine + Phosphate ⇌ Adenine + Alpha-D-Ribose 1-phosphate in the cytosol. Purine-nucleoside phosphorylase (Adenosine) (EC 2.4.2.1), encoded by WP_014447962.1.
- Adenine + H+ + H2O → Hypoxanthine + Ammonium in the cytosol. Adenine deaminase (EC 3.5.4.2), encoded by WP_014445670.1 or WP_014448082.1.
- Hypoxanthine + 5-Phospho-alpha-D-ribose 1-diphosphate → IMP + Diphosphate in the cytosol. Hypoxanthine phosphoribosyltransferase (Hypoxanthine) (EC 2.4.2.8), encoded by WP_014447908.1.
- Deoxyinosine + Phosphate ⇌ 2-Deoxy-D-ribose 1-phosphate + Hypoxanthine in the cytosol. Purine-nucleoside phosphorylase (Deoxyinosine) (EC 2.4.2.4), encoded by WP_014447962.1.
- Deoxyuridine + Phosphate ⇌ 2-Deoxy-D-ribose 1-phosphate + Uracil in the cytosol. Deoxyuridine phosphorylase (EC 2.4.2.4), encoded by WP_014447962.1.
- Deoxyadenosine + Phosphate ⇌ 2-Deoxy-D-ribose 1-phosphate + Adenine in the cytosol. Purine-nucleoside phosphorylase (Deoxyadenosine) (EC 2.4.2.1), encoded by WP_014447962.1.
- Deoxyguanosine + Phosphate ⇌ 2-Deoxy-D-ribose 1-phosphate + Guanine in the cytosol. Purine-nucleoside phosphorylase (Deoxyguanosine) (EC 2.4.2.4), encoded by WP_014447962.1.
- Phosphate + Thymidine ⇌ 2-Deoxy-D-ribose 1-phosphate + Thymine in the cytosol. Thymidine phosphorylase (EC 2.4.2.4), encoded by WP_014447585.1.
- Guanine + H+ + H2O → Ammonium + Xanthine in the cytosol. Guanine deaminase (EC 3.5.4.3), encoded by WP_014444010.1 or WP_014444689.1 or WP_014446484.1.
- H2O + NAD+ + Xanthine → H+ + NADH + Urate in the cytosol. Xanthine dehydrogenase (EC 1.17.1.4), encoded by WP_014440935.1 or WP_014444004.1 or WP_014445053.1 or WP_014445887.1 or WP_014445892.1.
- Guanine + 5-Phospho-alpha-D-ribose 1-diphosphate → GMP + Diphosphate in the cytosol. Guanine phosphoribosyltransferase (EC 2.4.2.8), encoded by WP_014446383.1 or WP_014447908.1.
- ATP + GMP ⇌ ADP + GDP in the cytosol. Guanylate kinase (GMP:ATP) (EC 2.7.4.8), encoded by WP_014446316.1.
- GMP + H2O → Guanosine + Phosphate in the cytosol. 5'-nucleotidase (GMP) (EC 3.1.3.5), encoded by WP_014441407.1 or WP_014441412.1.
- Guanosine + Phosphate ⇌ Guanine + Alpha-D-Ribose 1-phosphate in the cytosol. Purine-nucleoside phosphorylase (Guanosine) (EC 2.4.2.15), encoded by WP_014447962.1.
- Adenine + 5-Phospho-alpha-D-ribose 1-diphosphate → AMP + Diphosphate in the cytosol. Adenine phosphoribosyltransferase (EC 2.4.2.8), encoded by WP_014440182.1 or WP_014446383.1.
- H+ + NADH + O2 + Uracil → NAD+ + Ureidoacrylate peracid in the cytosol. Pyrimidine oxygenase, encoded by (WP_014446615.1 and WP_041830953.1) or (WP_014446656.1 and WP_041830953.1).
- H2O + Ureidoacrylate peracid → Carbamate + H+ + Peroxyaminoacrylate in the cytosol. Peroxyureidoacrylate hydrolase (EC 3.5.1.110), encoded by WP_014444994.1.
- Carbamate + 2 H+ → CO2 + Ammonium in the cytosol. Carbamate deaminase (EC 4.2.1.104), spontaneous (no gene).
- NADH + Peroxyaminoacrylate → 3-Aminoacrylate + H2O + NAD+ in the cytosol. Peroxyaminoacrylate reductase, encoded by WP_014440573.1.
- 3-Aminoacrylate + H+ + H2O → Malonate semialdehyde + Ammonium in the cytosol. 3-aminoacrylate hydrolase (EC 3.5.1.-), encoded by WP_014441077.1 or WP_014444591.1 or WP_014445287.1.
- 5-Phospho-alpha-D-ribose 1-diphosphate + Uracil → Diphosphate + UMP in the cytosol. Uracil phosphoribosyltransferase (EC 2.4.2.9), encoded by WP_014447572.1 or WP_041830159.1.
- H2O + UMP → Phosphate + Uridine in the cytosol. 5'-nucleotidase (UMP) (EC 3.1.3.5), encoded by WP_014441407.1 or WP_014441412.1 or WP_014441765.1.
- ATP + Uridine → ADP + H+ + UMP in the cytosol. Uridine kinase  ATPUridine (EC 2.7.1.48), encoded by WP_014444605.1 or WP_014444954.1.
- ATP + UMP ⇌ ADP + UDP in the cytosol. UMP kinase (EC 2.7.4.4), encoded by WP_014447111.1 or WP_051042193.1.
- GTP + Uridine → GDP + H+ + UMP in the cytosol. Uridine kinase (GTP:Uridine) (EC 2.7.1.48), encoded by WP_014444605.1 or WP_014444954.1.
- Cytosine + H+ + H2O → Ammonium + Uracil in the cytosol. Cytosine deaminase (EC 3.5.4.1), encoded by WP_051042645.1.
- ATP + CMP ⇌ ADP + CDP in the cytosol. Cytidylate kinase (CMP) (EC 2.7.4.25), encoded by WP_051042193.1.
- ATP + CDP ⇌ ADP + CTP in the cytosol. Nucleoside-diphosphate kinase (ATP:CDP) (EC 2.7.4.6), encoded by WP_014441250.1 or WP_014446226.1.
- CTP + H2O → CDP + H+ + Phosphate in the cytosol. Nucleoside-triphosphatase (CTP) (EC 3.6.1.5), encoded by WP_083888855.1.
- CDP + Reduced thioredoxin → DCDP + H2O + Oxidized thioredoxin in the cytosol. Ribonucleoside-diphosphate reductase (CDP) (EC 1.17.4.1), encoded by WP_014446996.1 or WP_014447268.1 or WP_014447651.1 or (WP_014441970.1 and WP_014441971.1).
- ATP + DCMP ⇌ ADP + DCDP in the cytosol. Cytidylate kinase (dCMP) (EC 2.7.4.25), encoded by WP_051042193.1.
- ATP + DCDP ⇌ ADP + DCTP in the cytosol. Nucleoside-diphosphate kinase (ATP:dCDP) (EC 2.7.4.6), encoded by WP_014441250.1 or WP_014446226.1.
- DCTP + H+ + H2O → DUTP + Ammonium in the cytosol. DCTP deaminase (EC 3.5.4.13), encoded by WP_014440179.1.
- DUTP + H2O → DUMP + H+ + Diphosphate in the cytosol. DUTP diphosphatase (EC 3.6.1.23), encoded by WP_014443086.1 or WP_041830232.1.
- DUMP + H2O → Deoxyuridine + Phosphate in the cytosol. 5'-nucleotidase (dUMP) (EC 3.1.3.89), encoded by WP_014441407.1 or WP_014441412.1 or WP_014441765.1.
- ATP + Deoxyuridine → ADP + DUMP + H+ in the cytosol. Deoxyuridine kinase (ATP:Deoxyuridine) (EC 2.7.1.21), encoded by WP_014444025.1 or WP_014445804.1.
- DUMP + 5,10-Methylenetetrahydrofolate → 7,8-Dihydrofolate + DTMP in the cytosol. Thymidylate synthase (EC 2.1.1.45), encoded by WP_014446929.1 or WP_041829913.1.
- ATP + DTMP ⇌ ADP + DTDP in the cytosol. DTMP kinase (EC 2.7.4.9), encoded by WP_014440453.1.
- ATP + DTDP ⇌ ADP + DTTP in the cytosol. Nucleoside-diphosphate kinase (ATP:dTDP) (EC 2.7.4.6), encoded by WP_014441250.1 or WP_014446226.1.
- DTTP + H2O → DTMP + H+ + Diphosphate in the cytosol. Nucleoside triphosphate pyrophosphorylase (dttp) (EC 3.6.1.19), encoded by WP_014440870.1 or WP_014443086.1.
- DTMP + H2O → Phosphate + Thymidine in the cytosol. 5'-nucleotidase (dTMP) (EC 3.1.3.89), encoded by WP_014441407.1 or WP_014441412.1 or WP_014441765.1.
- ATP + Thymidine → ADP + DTMP + H+ in the cytosol. Thymidine kinase (ATP:thymidine) (EC 2.7.1.21), encoded by WP_014444025.1 or WP_014445804.1.
- ATP + DUDP ⇌ ADP + DUTP in the cytosol. Nucleoside-diphosphate kinase (ATP:dUDP) (EC 2.7.4.6), encoded by WP_014441250.1 or WP_014446226.1.
- DCTP + H2O → DCMP + H+ + Diphosphate in the cytosol. Nucleoside triphosphate pyrophosphorylase (dctp) (EC 3.6.1.65), encoded by WP_014440870.1 or WP_014443086.1 or WP_014447781.1 or WP_041830282.1.
- DCMP + H2O → Deoxycytidine + Phosphate in the cytosol. 5'-nucleotidase (dCMP) (EC 3.1.3.89), encoded by WP_014441407.1 or WP_014441412.1.
- Deoxycytidine + H+ + H2O → Deoxyuridine + Ammonium in the cytosol. Deoxycytidine deaminase (EC 3.5.4.5), no gene assigned.
- CTP + H2O → CMP + H+ + Diphosphate in the cytosol. Nucleoside triphosphate pyrophosphorylase (ctp) (EC 3.6.1.8), encoded by WP_014440870.1 or WP_014447781.1 or WP_041830282.1.
- 2 GTP → 2 Diphosphate + Cyclic diguanosine monophosphate in the cytosol. Diguanylate cyclase, encoded by WP_014440566.1 or WP_014441823.1 or WP_014441988.1 or WP_014442830.1 or WP_014443862.1 or WP_014445421.1 or WP_014445582.1 or WP_014445604.1 or WP_014446245.1 or WP_014446734.1 or WP_014446910.1 or WP_014447312.1 or WP_014447987.1 or WP_014448217.1 or WP_083888765.1.
- GTP + 2 H2O → GMP + 2 H+ + 2 Phosphate in the cytosol. GTP diphosphohydrolase (EC 3.6.1.5), encoded by WP_041830166.1.
- GTP + H+ + H2O → Ammonium + XTP in the cytosol. GTP amine hydrolysis (spontaneous), spontaneous (no gene).
- H2O + XTP → H+ + Diphosphate + Xanthosine 5'-phosphate in the cytosol. Nucleoside triphosphate pyrophosphorylase (xtp) (EC 3.6.1.66), encoded by WP_014441065.1.
- H2O + Xanthosine 5'-phosphate → Phosphate + Xanthosine in the cytosol. 5'-nucleotidase (XMP) (EC 3.1.3.5), encoded by WP_014441407.1 or WP_014441412.1.
- GTP → 3',5'-Cyclic GMP + Diphosphate in the cytosol. Guanylate cyclase (EC 4.6.1.2), encoded by WP_014447925.1.
- 3',5'-Cyclic GMP + H2O → GMP + H+ in the cytosol. 3',5'-cyclic-nucleotide phosphodiesterase (EC 3.1.4.35), encoded by WP_014441884.1 or WP_014441912.1.
- H2O + 5-Phosphoguanylyl(3->5)guanosine → 2 GMP + H+ in the cytosol. Linear diguanylate phosphodiesterase, no gene assigned.
- ATP + GDP ⇌ ADP + GTP in the cytosol. Nucleoside-diphosphate kinase (ATP:GDP) (EC 2.7.4.6), encoded by WP_014441250.1 or WP_014446226.1.
- ATP + UDP ⇌ ADP + UTP in the cytosol. Nucleoside-diphosphate kinase (ATP:UDP) (EC 2.7.4.6), encoded by WP_014441250.1 or WP_014446226.1.
- H2O + UTP → H+ + Diphosphate + UMP in the cytosol. Nucleoside triphosphate pyrophosphorylase (utp) (EC 3.6.1.8), encoded by WP_014440870.1.
- ATP + H+ + Nicotinate D-ribonucleotide ⇌ Deamino-NAD+ + Diphosphate in the cytosol. Nicotinate-nucleotide adenylyltransferase (EC 2.7.7.18), encoded by WP_041829573.1.
- H2O + UMP → Phosphate + Uridine in the periplasm. 5'-nucleotidase (UMP) (EC 3.1.3.5), encoded by WP_014440828.1.
- DCMP + H2O → Deoxycytidine + Phosphate in the periplasm. 5'-nucleotidase (dCMP) (EC 3.1.3.89), encoded by WP_014440828.1.
- CMP + H2O → Cytidine + Phosphate in the cytosol. 5'-nucleotidase (CMP) (EC 3.1.3.91), encoded by WP_014441407.1 or WP_014441412.1.
- Cytidine + H+ + H2O → Ammonium + Uridine in the cytosol. Cytidine deaminase (EC 3.5.4.5), encoded by WP_083888763.1.
- ATP + Cytidine → ADP + CMP + H+ in the cytosol. ATP:cytidine 5'-phosphotransferase (EC 2.7.1.48), encoded by WP_014444954.1.
- Cytidine + GTP → CMP + GDP + H+ in the cytosol. Cytidine kinase (GTP) (EC 2.7.1.48), encoded by WP_014444605.1 or WP_014444954.1.
- CMP + H2O → Cytidine + Phosphate in the periplasm. 5'-nucleotidase (CMP) (EC 3.1.3.91), encoded by WP_014440828.1.
- DTMP + H2O → Phosphate + Thymidine in the periplasm. 5'-nucleotidase (dTMP) (EC 3.1.3.89), encoded by WP_014440828.1.
- DAMP + H2O → Deoxyadenosine + Phosphate in the periplasm. 5'-nucleotidase (dAMP) (EC 3.1.3.89), encoded by WP_014440828.1.
- AMP + H2O → Adenosine + Phosphate in the cytosol. 5'-nucleotidase (AMP) (EC 3.1.3.5), encoded by WP_014441407.1 or WP_014441412.1.
- Adenosine + H+ + H2O → Inosine + Ammonium in the cytosol. Adenosine deaminase (EC 3.5.4.4), encoded by WP_014444812.1 or WP_014447582.1.
- Adenosine + ATP → ADP + AMP + H+ in the cytosol. Adenosine kinase (EC 2.7.1.74), encoded by WP_014440742.1 or WP_014441528.1 or WP_014446226.1.
- AMP + H2O → Adenosine + Phosphate in the periplasm. 5'-nucleotidase (AMP) (EC 3.1.3.5), encoded by WP_014440828.1.
- DGMP + H2O → Deoxyguanosine + Phosphate in the periplasm. 5'-nucleotidase (dGMP) (EC 3.1.3.89), encoded by WP_014440828.1.
- GMP + H2O → Guanosine + Phosphate in the periplasm. 5'-nucleotidase (GMP) (EC 3.1.3.5), encoded by WP_014440828.1.
- GTP + H2O → GDP + H+ + Phosphate in the cytosol. Nucleoside-triphosphatase (GTP) (EC 3.6.5.6), encoded by WP_083888855.1.
- GTP + H2O → GMP + H+ + Diphosphate in the cytosol. Nucleoside triphosphate pyrophosphorylase (gtp) (EC 3.6.1.8), encoded by WP_014440133.1 or WP_014440870.1.
- ATP + H2O → AMP + H+ + Diphosphate in the cytosol. Nucleoside triphosphate pyrophosphorylase (atp) (EC 3.6.1.8), encoded by WP_014440870.1.
- GTP + H2O → Guanosine + Inorganic triphosphate in the cytosol. Nucleoside triphosphate tripolyhydrolase, encoded by WP_014441340.1.
- ADP + Reduced thioredoxin → DADP + H2O + Oxidized thioredoxin in the cytosol. Ribonucleoside-diphosphate reductase (ADP) (EC 1.17.4.1), encoded by WP_014446996.1 or WP_014447268.1 or WP_014447651.1 or (WP_014441970.1 and WP_014441971.1).
- ATP + DAMP ⇌ ADP + DADP in the cytosol. Deoxyadenylate kinase (EC 2.7.4.3), encoded by WP_014440742.1 or WP_014446226.1 or WP_014448206.1.
- ATP + DADP ⇌ ADP + DATP in the cytosol. Nucleoside-diphosphate kinase (ATP:dADP) (EC 2.7.4.6), encoded by WP_014441250.1 or WP_014446226.1.
- DATP + H+ + H2O → DITP + Ammonium in the cytosol. DATP amine hydrolysis (spontaneous), spontaneous (no gene).
- DITP + H2O → DIMP + H+ + Diphosphate in the cytosol. Nucleoside triphosphate pyrophosphorylase (ditp) (EC 3.6.1.66), encoded by WP_014441065.1.
- DIMP + H2O → Deoxyinosine + Phosphate in the cytosol. 5'-nucleotidase (dIMP), encoded by WP_014441412.1.
- DATP + H2O → DAMP + H+ + Diphosphate in the cytosol. Nucleoside triphosphate pyrophosphorylase (datp) (EC 3.6.1.19), encoded by WP_014440870.1 or WP_014447230.1.
- DAMP + H2O → Deoxyadenosine + Phosphate in the cytosol. 5'-nucleotidase (dAMP) (EC 3.1.3.89), encoded by WP_014441407.1 or WP_014441412.1.
- Deoxyadenosine + H+ + H2O → Deoxyinosine + Ammonium in the cytosol. Deoxyadenosine deaminase (EC 3.5.4.4), encoded by WP_014444812.1.
- GDP + Reduced thioredoxin → DGDP + H2O + Oxidized thioredoxin in the cytosol. Ribonucleoside-diphosphate reductase (GDP) (EC 1.17.4.1), encoded by WP_014446996.1 or WP_014447268.1 or WP_014447651.1 or (WP_014441970.1 and WP_014441971.1).
- ATP + DGMP ⇌ ADP + DGDP in the cytosol. Deoxyguanylate kinase (dGMP:ATP) (EC 2.7.4.8), encoded by WP_014446316.1.
- ATP + DGDP ⇌ ADP + DGTP in the cytosol. Nucleoside-diphosphate kinase (ATP:dGDP) (EC 2.7.4.6), encoded by WP_014441250.1 or WP_014446226.1.
- DGTP + H2O → DGMP + H+ + Diphosphate in the cytosol. Nucleoside triphosphate pyrophosphorylase (dgtp) (EC 3.6.1.19), encoded by WP_014440133.1 or WP_014440870.1.
- DGMP + H2O → Deoxyguanosine + Phosphate in the cytosol. 5'-nucleotidase (dGMP) (EC 3.1.3.89), encoded by WP_014441407.1 or WP_014441412.1.
- DGTP + H2O → Deoxyguanosine + Inorganic triphosphate in the cytosol. Nucleoside triphosphate tripolyhydrolase (EC 3.1.5.1), encoded by WP_014441340.1.
- Reduced thioredoxin + UDP → DUDP + H2O + Oxidized thioredoxin in the cytosol. Ribonucleoside-diphosphate reductase (UDP) (EC 1.17.4.1), encoded by WP_014446996.1 or WP_014447268.1 or WP_014447651.1 or (WP_014441970.1 and WP_014441971.1).
- GTP + Flavodoxin (reduced) - obsolete → DGTP + H2O + Flavodoxin (oxidized) - obsolete in the cytosol. Ribonucleoside-triphosphate reductase (GTP) (flavodoxin), no gene assigned.